KBase model GCF_000196855.1: Glycolysis / Gluconeogenesis
Organism: Leuconostoc gasicomitatum LMG 18811
20 reactions and 24 genes.
The model file names no subsystems; reactions are grouped by the subsystem or pathway that their identifiers have in BiGG, VMH, KEGG or MetaCyc, so a group may be only a fragment of its pathway.

- H2O + Salicin-6P -> beta-D-Glucose 6-phosphate + Saligenin in the cytosol. Salicin 6-phosphate glucohydrolase (EC 3.2.1.86), encoded by LEGAS_RS09395 and LEGAS_RS00755 and LEGAS_RS03105.
- beta-D-Glucose 6-phosphate <-> D-fructose-6-phosphate in the cytosol. beta-D-Glucose 6-phosphate ketol-isomerase (EC 5.3.1.9), encoded by LEGAS_RS08060.
- ATP + beta-D-Glucose <-> ADP + H+ + beta-D-Glucose 6-phosphate in the cytosol. ATP:beta-D-glucose 6-phosphotransferase (EC 2.7.1.1, 2.7.1.2), encoded by LEGAS_RS03770.
- D-glucose-6-phosphate <-> beta-D-Glucose 6-phosphate in the cytosol. alpha-D-Glucose 6-phosphate ketol-isomerase (EC 5.1.3.15, 5.3.1.9), encoded by LEGAS_RS08060.
- NAD + Phosphate + Glyceraldehyde3-phosphate <-> NADH + H+ + 1,3-Bisphospho-D-glycerate in the cytosol. D-Glyceraldehyde-3-phosphate:NAD+ oxidoreductase(phosphorylating) (EC 1.2.1.12, 1.2.1.59), encoded by gap [LEGAS_RS07550].
- ATP + 3-Phosphoglycerate <-> ADP + 1,3-Bisphospho-D-glycerate in the cytosol. ATP:3-phospho-D-glycerate 1-phosphotransferase (EC 2.7.2.3), encoded by LEGAS_RS08820.
- H2O + 1,3-Bisphospho-D-glycerate -> Phosphate + H+ + 3-Phosphoglycerate in the cytosol. 3-Phospho-D-glyceroyl phosphate phosphohydrolase (EC 3.6.1.7), encoded by LEGAS_RS06975.
- 2-Phospho-D-glycerate <-> 3-Phosphoglycerate in the cytosol. 2-Phospho-D-glycerate 2,3-phosphomutase (EC 5.4.2.1, 5.4.2.11, 5.4.2.12), encoded by LEGAS_RS06540 and gpmA [LEGAS_RS08410].
- NAD + L-Lactate <-> NADH + Pyruvate + H+ in the cytosol. (S)-Lactate:NAD+ oxidoreductase (EC 1.1.1.27), encoded by LEGAS_RS09165.
- ATP + Pyruvate <-> ADP + Phosphoenolpyruvate + H+ in the cytosol. ATP:pyruvate 2-O-phosphotransferase (EC 2.7.1.40), encoded by pyk [LEGAS_RS05470].
- 2-Phospho-D-glycerate <-> H2O + Phosphoenolpyruvate in the cytosol. 2-phospho-D-glycerate hydro-lyase (phosphoenolpyruvate-forming) (EC 4.2.1.11), encoded by eno [LEGAS_RS08345].
- Pyruvate + TPP + H+ -> CO2 + 2-Hydroxyethyl-ThPP in the cytosol. pyruvate:thiamin diphosphate acetaldehydetransferase (decarboxylating) (EC 1.2.4.1, 2.2.1.6, 4.1.1.1), encoded by alsS [LEGAS_RS02655] or LEGAS_RS06845.
- Lipoamide + 2-Hydroxyethyl-ThPP <-> TPP + S-Acetyldihydrolipoamide in the cytosol. 2-(alpha-Hydroxyethyl)thiamine diphosphate:lipoamide (EC 1.2.4.1), encoded by LEGAS_RS06845.
- Acetyl-CoA + Dihydrolipoamide <-> CoA + S-Acetyldihydrolipoamide in the cytosol. acetyl-CoA:enzyme N6-(dihydrolipoyl)lysine S-acetyltransferase (EC 2.3.1.12), encoded by LEGAS_RS06840.
- Glyceraldehyde3-phosphate <-> Glycerone-phosphate in the cytosol. D-glyceraldehyde-3-phosphate aldose-ketose-isomerase (EC 5.3.1.1), encoded by LEGAS_RS02315 and tpiA [LEGAS_RS08375].
- H2O + Arbutin-6P -> Quinol + beta-D-Glucose 6-phosphate in the cytosol. Arbutin 6-phosphate glucohydrolase (EC 3.2.1.86), encoded by LEGAS_RS09395 and LEGAS_RS00755 and LEGAS_RS03105.
- NAD + Ethanol <-> NADH + H+ + Acetaldehyde in the cytosol. Ethanol:NAD+ oxidoreductase (EC 1.1.1.1, 1.1.1.71), encoded by adhP [LEGAS_RS01410] and adhE [LEGAS_RS01070] and LEGAS_RS00705.
- H2O + NAD + Acetaldehyde -> NADH + Acetate + 2 H+ in the cytosol. Acetaldehyde:NAD+ oxidoreductase (EC 1.2.1.3, 1.2.1.5), encoded by LEGAS_RS04760.
- Glucose-1-phosphate <-> D-glucose-6-phosphate in the cytosol. alpha-D-Glucose 1-phosphate 1,6-phosphomutase (EC 5.4.2.2, 5.4.2.5), encoded by LEGAS_RS03350.
- D-Glucose <-> beta-D-Glucose in the cytosol. D-glucose 1-epimerase (EC 5.1.3.3), encoded by LEGAS_RS02825.